Path2Models BMID000000142843: Porphyrin and chlorophyll metabolism
Organism: Burkholderia multivorans (strain ATCC 17616 / 249)
55 reactions and 78 genes.
The model assigns no subsystems; reactions are grouped by the KEGG pathway of their KEGG reaction, so a group may be only a fragment of its pathway. Arrows are two-way because the pipeline did not curate directions.

1. Bilirubin:oxygen oxidoreductase (MNXR7262_i), EC 1.3.3.5
   2 H2O + 2 biliverdin(2-) <-> dioxygen + 2 bilirubin(2-)  (intracellular)
   Genes: BMULJ_02487 or MetaCyc_GIYO_2485_MONOMER

2. Coproporphyrinogen:oxygen oxidoreductase(decarboxylating) (MNXR1272_i), EC 1.3.3.3
   2 H(+) + dioxygen + coproporphyrinogen III(4-) <-> 2 CO(2) + 2 H2O + protoporphyrinogen(2-)  (intracellular)
   Genes: BMULJ_02282 or BMULJ_00759 or BMULJ_00831 or MetaCyc_GIYO_2280_MONOMER

3. coproporphyrinogen-III:S-adenosyl-L-methionine oxidoreductase(decarboxylating) (MNXR1273_i), EC 1.3.99.22
   2 CO(2) + 2 5'-deoxyadenosine + protoporphyrinogen(2-) + 2 L-methionine zwitterion <-> 2 S-adenosyl-L-methionine + coproporphyrinogen III(4-)  (intracellular)
   Genes: BMULJ_00759 or BMULJ_00831 or BMULJ_02282 or MetaCyc_GIYO_759_MONOMER or MetaCyc_GIYO_831_MONOMER

4. S-adenosyl-L-methionine:uroporphyrin-III C-methyltransferase (MNXR32574_i), EC 2.1.1.107
   H(+) + 2 S-adenosyl-L-homocysteine + dihydrosirohydrochlorin <-> 2 S-adenosyl-L-methionine + uroporphyrinogen III(8-)  (intracellular)
   Genes: BMULJ_01658 or BMULJ_02388 or BMULJ_02434 or BMULJ_04360

5. S-adenosyl-L-methionine:cobalt-factor-II C20-methyltransferase (MNXR59918_i), EC 2.1.1.151
   H(+) + S-adenosyl-L-homocysteine + cobalt-factor III <-> S-adenosyl-L-methionine + cobalt-sirohydrochlorin  (intracellular)
   Genes: BMULJ_01674

6. R05809 (MNXR30917_i), EC 2.1.1.131
   S-adenosyl-L-homocysteine + cobalt-precorrin 4 <-> S-adenosyl-L-methionine + cobalt-precorrin 3  (intracellular)
   Genes: BMULJ_01673

7. cobalt-precorrin-4 methyltransferase (MNXR30918_i), EC 2.1.1.133
   H(+) + S-adenosyl-L-homocysteine + cobalt-precorrin 5 <-> S-adenosyl-L-methionine + cobalt-precorrin 4  (intracellular)
   Genes: BMULJ_01680

8. S-adenosyl-L-methionine:precorrin-4 C20-methyltransferase (MNXR32098_i), EC 2.1.1.130
   H(+) + precorrin-3A(7-) + S-adenosyl-L-homocysteine <-> S-adenosyl-L-methionine + dihydrosirohydrochlorin  (intracellular)
   Genes: BMULJ_01674

9. S-adenosyl-L-methionine:precorrin-3B C17-methyltransferase (MNXR4114_i), EC 2.1.1.131
   2 H(+) + precorrin-4(8-) + S-adenosyl-L-homocysteine <-> precorrin-3B(7-) + S-adenosyl-L-methionine  (intracellular)
   Genes: BMULJ_01673

10. S-adenosyl-L-methionine:precorrin-4 C11 methyltransferase (MNXR4113_i), EC 2.1.1.133
   H(+) + precorrin-5(8-) + S-adenosyl-L-homocysteine <-> precorrin-4(8-) + S-adenosyl-L-methionine  (intracellular)
   Genes: BMULJ_01680 or MetaCyc_GIYO_1678_MONOMER

11. S-Adenosyl-L-methionine:1-precorrin-6Y C5,15-methyltransferase (C-12-decarboxylating) (MNXR32100_i), EC 2.1.1.132
   2 H(+) + CO(2) + precorrin-8X(7-) + 2 S-adenosyl-L-homocysteine <-> 2 S-adenosyl-L-methionine + precorrin-6B  (intracellular)
   Genes: BMULJ_01677 or MetaCyc_GIYO_1675_MONOMER

12. S-adenosyl-L-methionine:cobalt-precorrin-5B (C1)-methyltransferase (MNXR60511_i), EC 2.1.1.195
   2 H(+) + S-adenosyl-L-homocysteine + cobalt-precorrin-6A <-> S-adenosyl-L-methionine + Cobalt-precorrin 5B  (intracellular)
   Genes: BMULJ_01678

13. cobalt-precorrin 5A acylhydrolase (MNXR60510_i), EC 3.7.1.12
   H(+) + acetaldehyde + Cobalt-precorrin 5B <-> 2 H(+) + H2O + cobalt-precorrin 5  (intracellular)
   Genes: BMULJ_01657 or BMULJ_01673

14. S-adenosyl-L-methionine:magnesium-protoporphyrin-IX O-methyltransferase (MNXR51131_i), EC 2.1.1.11
   S-adenosyl-L-homocysteine + magnesium-protoporphyrin IX 13-monomethyl ester <-> S-adenosyl-L-methionine + Mg-protoporphyrin  (intracellular)

15. Magnesium-protoporphyrin IX chelatase (MNXR55730_i), EC 6.6.1.1
   H2O + ATP + Mg(2+) + Protoporphyrin <-> 3 H(+) + ADP + phosphate + Mg-protoporphyrin  (intracellular)
   Genes: BMULJ_01662 or MetaCyc_GIYO_1660_MONOMER or MetaCyc_GIYO_1661_MONOMER or MetaCyc_GIYO_2818_MONOMER

16. precorrin-6Y:NADP+ oxidoreductase (MNXR32809_i), EC 1.3.1.54
   H(+) + H(+) + precorrin-6A + NADPH <-> NADP(+) + precorrin-6B  (intracellular)
   Genes: BMULJ_01679

17. L-glutamate-semialdehyde: NADP+ oxidoreductase(L-glutamyl-tRNA(Glu)-forming) (MNXR48203_i), EC 1.2.1.70
   H(+) + NADPH + L-glutamyl-tRNA(Glu) <-> (S)-4-amino-5-oxopentanoic acid zwitterion + NADP(+) + tRNA(Glu)  (intracellular)
   Genes: BMULJ_00348 or MetaCyc_GIYO_348_MONOMER

18. (S)-4-Amino-5-oxopentanoate 4,5-aminomutase (MNXR2422_i), EC 5.4.3.8
   5-aminolevulinate <-> (S)-4-amino-5-oxopentanoic acid zwitterion  (intracellular)
   Genes: BMULJ_00797 or BMULJ_05305 or MetaCyc_GIYO_5301_MONOMER or MetaCyc_GIYO_797_MONOMER

19. R05812 (MNXR55165_i), EC 1.3.1.54
   H(+) + cobalt-precorrin-6A + NADPH <-> NADP(+) + cobalt-dihydro-precorrin 6  (intracellular)
   Genes: BMULJ_01679

20. Chlorophyllide-a:NADP+ 7,8-oxidoreductase (MNXR38018_i), EC 1.3.1.33
   H(+) + NADPH + monovinyl protochlorophyllide a <-> NADP(+) + chlorophyllide a  (intracellular)

21. chlorophyllide-a:NADP+ oxidoreductase (MNXR38021_i), EC 1.3.1.33, 1.3.1.75
   H(+) + NADPH + divinyl protochlorophyllide a <-> NADP(+) + monovinyl protochlorophyllide a  (intracellular)

22. magnesium-protoporphyrin-IX 13-monomethyl ester,NADPH:oxygen oxidoreductase (hydroxylating) (MNXR37661_i), EC 1.14.13.81
   2 H2O + NADP(+) + divinyl protochlorophyllide a <-> H(+) + dioxygen + NADPH + 131-oxo-magnesium-protoporphyrin IX 13-monomethyl ester  (intracellular)
   Genes: MetaCyc_GIYO_1111_MONOMER

23. magnesium-protoporphyrin-IX 13-monomethyl ester,NADPH:oxygen oxidoreductase (hydroxylating) (MNXR37660_i), EC 1.14.13.81
   2 H2O + NADP(+) + 131-oxo-magnesium-protoporphyrin IX 13-monomethyl ester <-> H(+) + dioxygen + NADPH + 131-hydroxy-magnesium-protoporphyrin IX 13-monomethyl ester  (intracellular)
   Genes: MetaCyc_GIYO_1111_MONOMER

24. magnesium-protoporphyrin-IX 13-monomethyl ester,NADPH:oxygen oxidoreductase (hydroxylating) (MNXR51738_i), EC 1.14.13.81
   H2O + NADP(+) + 131-hydroxy-magnesium-protoporphyrin IX 13-monomethyl ester <-> H(+) + dioxygen + NADPH + magnesium-protoporphyrin IX 13-monomethyl ester  (intracellular)
   Genes: MetaCyc_GIYO_1111_MONOMER

25. precorrin-3A,NADH:oxygen oxidoreductase (20-hydroxylating) (MNXR8364_i), EC 1.14.13.83
   H(+) + NADH(2-) + precorrin-3A(7-) + dioxygen <-> precorrin-3B(7-) + H2O + NAD(+)  (intracellular)
   Genes: BMULJ_01676

26. protoporphyrinogen-IX:oxygen oxidoreductase (MNXR56673_i), EC 1.3.3.4
   3 hydrogen peroxide + Protoporphyrin <-> protoporphyrinogen(2-) + 3 dioxygen  (intracellular)
   Genes: MetaCyc_GIYO_2385_MONOMER

27. L-glutamate:tRNA(Glu) ligase (AMP-forming) (MNXR48752_i), EC 6.1.1.17, 6.1.1.24
   ATP + L-glutamate + tRNA(Glu) <-> diphosphate(3-) + AMP + L-glutamyl-tRNA(Glu)  (intracellular)
   Genes: BMULJ_02034 or MetaCyc_GIYO_2032_MONOMER or MetaCyc_GIYO_2300_MONOMER

28. protoheme IX farnesyltransferase (MNXR55622_i), EC 2.5.1.-
   H2O + heme b + Farnesyl diphosphate <-> diphosphate(3-) + ferroheme o  (intracellular)
   Genes: BMULJ_02790 or MetaCyc_GIYO_2788_MONOMER

29. R07412 (MNXR2936_i)
   ferroheme o <-> heme a  (intracellular)
   Genes: BMULJ_02791

30. R05222 (MNXR356_i), EC 2.7.7.62
   H(+) + GTP + adenosylcobinamide phosphate(1-) <-> diphosphate(3-) + adenosylcobinamide-GDP  (intracellular)
   Genes: BMULJ_02411 or MetaCyc_GIYO_2409_MONOMER

31. R05223 (MNXR496_i), EC 2.7.8.26
   H(+) + GMP(3-) + adenosylcobalamin <-> adenosylcobinamide-GDP + alpha-ribazole  (intracellular)
   Genes: BMULJ_02416 or MetaCyc_GIYO_2414_MONOMER

32. R04594 (MNXR4671_i), EC 3.1.3.73
   alpha-ribazole + phosphate <-> alpha-ribazole 5'-phosphate(2-) + H2O  (intracellular)
   Genes: BMULJ_02415

33. Nicotinate-nucleotide:dimethylbenzimidazole phospho-D-ribosyltransferase (MNXR3837_i), EC 2.4.2.21
   H(+) + alpha-ribazole 5'-phosphate(2-) + nicotinate <-> 5,6-dimethylbenzimidazole + nicotinate beta-D-ribonucleotide  (intracellular)
   Genes: BMULJ_02417 or MetaCyc_GIYO_2415_MONOMER

34. sirohydrochlorin cobalt-lyase (MNXR59917_i), EC 4.99.1.3
   H(+) + cobalt-sirohydrochlorin <-> Co(2+) + sirohydrochlorin  (intracellular)
   Genes: BMULJ_02433 or MetaCyc_GIYO_2431_MONOMER

35. hydrogenobyrinic-acid-a,c-diamide:cobalt cobalt-ligase (ADP-forming) (MNXR55153_i), EC 6.6.1.2
   H2O + ATP + Co(2+) + hydrogenobyrinate a,c-diamide <-> 3 H(+) + ADP + phosphate + cob(II)yrinic acid a,c diamide(4-)  (intracellular)
   Genes: BMULJ_01661 or BMULJ_03990 or BMULJ_03991 or MetaCyc_GIYO_3987_MONOMER or MetaCyc_GIYO_3988_MONOMER

36. cobyrinate:L-glutamine amido-ligase (ADP-forming) (MNXR36227_i), EC 6.3.5.11
   2 H(+) + 2 ADP + 2 L-glutamate + 2 phosphate + cob(II)yrinic acid a,c diamide(4-) <-> cob(II)yrinate(6-) + 2 H2O + 2 ATP + 2 L-glutamine zwitterion  (intracellular)
   Genes: BMULJ_01655

37. R05814 (MNXR55166_i), EC 5.4.1.2
   cob(II)yrinate(6-) <-> cobalt-precorrin-8X  (intracellular)
   Genes: BMULJ_01675

38. R05224 (MNXR36169_i), EC 6.3.5.9
   2 H2O + 2 ATP + 2 L-glutamine zwitterion + hydrogenobyrinate <-> 2 H(+) + 2 ADP + 2 L-glutamate + 2 phosphate + hydrogenobyrinate a,c-diamide  (intracellular)
   Genes: BMULJ_01655 or MetaCyc_GIYO_1653_MONOMER or MetaCyc_GIYO_2397_MONOMER

39. R05225 (MNXR36170_i), EC 6.3.5.10
   4 H(+) + 4 ADP + adenosylcobyrate + 4 L-glutamate + 4 phosphate <-> adenosylcob(III)yrinate a,c-diamide + 4 H2O + 4 ATP + 4 L-glutamine zwitterion  (intracellular)
   Genes: BMULJ_02410 or MetaCyc_GIYO_2408_MONOMER

40. ATP:cob(I)yrinic acid-a,c-diamide Cobeta-adenosyltransferase (MNXR55175_i), EC 2.5.1.17
   H(+) + ATP + Cob(I)yrinate a,c diamide <-> adenosylcob(III)yrinate a,c-diamide + triphosphate(4-)  (intracellular)
   Genes: BMULJ_00588 or BMULJ_01656

41. ATP:cobinamide Cobeta-adenosyltransferase (MNXR1053_i), EC 2.5.1.17
   H(+) + cob(I)inamide + ATP <-> triphosphate(4-) + adenosylcobinamide  (intracellular)
   Genes: BMULJ_00588 or BMULJ_01656 or MetaCyc_GIYO_588_MONOMER or MetaCyc_GIYO_1654_MONOMER

42. R05221 (MNXR495_i), EC 2.7.1.156
   H(+) + ADP + adenosylcobinamide phosphate(1-) <-> ATP + adenosylcobinamide  (intracellular)
   Genes: BMULJ_02411

43. R06558 (MNXR60183_i), EC 2.7.1.156
   H(+) + GTP + adenosylcobinamide <-> H(+) + GDP(2-) + adenosylcobinamide phosphate(1-)  (intracellular)
   Genes: BMULJ_02411

44. adenosylcobyric acid:(R)-1-aminopropan-2-yl phosphate ligase (MNXR469_i), EC 6.3.1.10
   H(+) + ADP + adenosylcobinamide phosphate(1-) + phosphate <-> (R)-1-ammoniopropan-2-yl phosphate(1-) + ATP + adenosylcobyrate  (intracellular)
   Genes: BMULJ_01010 or BMULJ_02412 or BMULJ_02413 or MetaCyc_GIYO_2410_MONOMER

45. adenosylcobyric acid:(R)-1-aminopropan-2-ol ligase (ADP-forming) (MNXR468_i), EC 6.3.1.10
   H(+) + adenosylcobinamide + ADP + phosphate <-> (2R)-2-hydroxypropylammonium + ATP + adenosylcobyrate  (intracellular)
   Genes: BMULJ_01010 or BMULJ_02412 or BMULJ_02413

46. adenosylcobinamide amidohydrolase (MNXR494_i), EC 3.5.1.90
   H2O + adenosylcobinamide <-> (2R)-2-hydroxypropylammonium + adenosylcobyrate  (intracellular)
   Genes: BMULJ_01010 or BMULJ_02412 or BMULJ_02413

47. L-threonine-O-3-phosphate carboxy-lyase (MNXR5061_i), EC 4.1.1.81
   H(+) + O-phosphonato-L-threonine(2-) <-> CO(2) + (R)-1-ammoniopropan-2-yl phosphate(1-)  (intracellular)
   Genes: MetaCyc_GIYO_1010_MONOMER or MetaCyc_GIYO_2411_MONOMER

48. Uroporphyrinogen-III carboxy-lyase (MNXR5288_i), EC 4.1.1.37
   4 H(+) + uroporphyrinogen III(8-) <-> 4 CO(2) + coproporphyrinogen III(4-)  (intracellular)
   Genes: BMULJ_03154 or MetaCyc_GIYO_3152_MONOMER

49. Uroporphyrinogen I carboxy-lyase (MNXR5289_i), EC 4.1.1.37
   4 H(+) + uroporphyrinogen I <-> 4 CO(2) + coproporphyrinogen I  (intracellular)
   Genes: BMULJ_03154 or MetaCyc_GIYO_3152_MONOMER

50. ATP:cob(I)alamin Co-beta-adenosyltransferase (MNXR39725_i), EC 2.5.1.17
   H(+) + ATP + cob(I)alamin <-> triphosphate(4-) + adenosylcobalamin  (intracellular)
   Genes: MetaCyc_GIYO_588_MONOMER or MetaCyc_GIYO_1654_MONOMER

51. Hydroxymethylbilane hydro-lyase(cyclizing) (MNXR5287_i), EC 4.2.1.75
   H2O + uroporphyrinogen III(8-) <-> preuroporphyrinogen(8-)  (intracellular)
   Genes: BMULJ_02388

52. porphobilinogen:(4-[2-carboxyethyl]-3-[carboxymethyl]pyrrol-2-yl)methyltransferase (hydrolysing) (MNXR2980_i), EC 2.5.1.61, 4.2.1.24, 4.3.1.8
   H2O + 4 porphobilinogen(1-) <-> 4 NH4(+) + preuroporphyrinogen(8-)  (intracellular)
   Genes: BMULJ_02389

53. protoheme ferro-lyase (protoporphyrin-forming) (MNXR55401_i), EC 4.99.1.1
   2 H(+) + heme b <-> Fe(2+) + Protoporphyrin  (intracellular)
   Genes: BMULJ_00600 or MetaCyc_GIYO_600_MONOMER

54. 5-aminolevulinate hydro-lyase (adding 5-aminolevulinate and cyclizing; porphobilinogen-forming) (MNXR4380_i), EC 4.2.1.24
   H(+) + 2 H2O + porphobilinogen(1-) <-> 2 5-aminolevulinate  (intracellular)
   Genes: BMULJ_02975 or MetaCyc_GIYO_2973_MONOMER

55. Precorrin 8X 11,12-methylmutase (MNXR32101_i), EC 5.4.1.2
   H(+) + precorrin-8X(7-) <-> hydrogenobyrinate  (intracellular)
   Genes: BMULJ_01675 or MetaCyc_GIYO_1673_MONOMER